DTTP biosynthesis in Mesorhizobium alhagi CCNWXJ12-2

Class: Pyrimidine metabolism. Proteins placed by automatic annotation (unreviewed entries).

Member: thymidylate synthase (EC 2.1.1.45). Genes: thyA (MAXJ12_17083, H0HTC5)
  dUMP + (6R)-5,10-methylene-5,6,7,8-tetrahydrofolate = 7,8-dihydrofolate + dTMP [RHEA:12104]
